# RNA degradation - Mariluticola halotolerans
KEGG pathway mhar03018
Organism: Mariluticola halotolerans (Prokaryotes > Bacteria > Alphaproteobacteria > Mariluticola)
Genes are placed on KEGG's reference pathway by orthology. The organism may not use every step.
Class: Genetic Information Processing > Folding, sorting and degradation

The correct processing, quality control and turnover of cellular RNA molecules are critical to many aspects in the expression of genetic information. In eukaryotes, two major pathways of mRNA decay exist and both pathways are initiated by poly(A) shortening of the mRNA. In the 5' to 3' pathway, this is followed by decapping which then permits the 5' to 3' exonucleolytic degradation of transcripts. In the 3' to 5' pathway, the exosome, a large multisubunit complex, plays a key role. The exosome exists in archaeal cells, too. In bacteria, endoribonuclease E, a key enzyme involved in RNA decay and processing, organizes a protein complex called degradosome. RNase E or R interacts with the phosphate-dependent exoribonuclease polynucleotide phosphorylase, DEAD-box helicases, and additional factors in the RNA-degrading complex.

## Genes
* L1P08_11945: RNA pyrophosphohydrolase [K08311; EC 3.6.1.-]
* L1P08_02590: ribonuclease E/G [K08300; EC 3.1.26.12]
* eno (L1P08_03060): phosphopyruvate hydratase [K01689; EC 4.2.1.11]
* pnp (L1P08_11100): polyribonucleotide nucleotidyltransferase [K00962; EC 2.7.7.8]
* L1P08_15675: DEAD/DEAH box helicase [K11927; EC 5.6.2.7]
* rnr (L1P08_04340): ribonuclease R [K12573; EC 3.1.13.1]
* L1P08_01170: DEAD/DEAH box helicase [K05592; EC 5.6.2.7]
* recQ (L1P08_04130): DNA helicase RecQ [K03654; EC 5.6.2.4]
* rho (L1P08_11160): transcription termination factor Rho [K03628]
* L1P08_02865: ribonuclease J [K12574; EC 3.1.-.-]
* dnaK (L1P08_10855): molecular chaperone DnaK [K04043]
* groL (L1P08_07850): chaperonin GroEL [K04077; EC 5.6.1.7]
* hfq (L1P08_03160): RNA chaperone Hfq [K03666]
* L1P08_04230: RNA degradosome polyphosphate kinase [K00937; EC 2.7.4.1]
* ppk2 (L1P08_08510): polyphosphate kinase 2 [K22468; EC 2.7.4.34]
* L1P08_15850: CCA tRNA nucleotidyltransferase [K00970; EC 2.7.7.19]
